MapMan bin: RNA biosynthesis > transcriptional regulation > bZIP  transcription factor superfamily > TGA transcription factor activity
Species: Marchantia polymorpha
Database: MapMan bin assignment (PLAZA 5.0)
Identifier: 15.5.4.4
Parent bin: RNA biosynthesis > transcriptional regulation > bZIP  transcription factor superfamily
Child terms with annotated genes: RNA biosynthesis > transcriptional regulation > bZIP  transcription factor superfamily > TGA transcription factor activity > transcription factor (TGA) (1)

RNA biosynthesis > transcriptional regulation > bZIP  transcription factor superfamily > TGA transcription factor activity > transcription factor (TGA) (1):
- Mapoly0026s0039
